EMBL GEMs Desulfovibrio oxyclinae DSM 11498: Alanine and Aspartate Metabolism
Organism: Desulfovibrio oxyclinae DSM 11498
7 reactions and 15 genes.
The model file names no subsystems; reactions are grouped by the subsystem or pathway that their identifiers have in BiGG, VMH, KEGG or MetaCyc, so a group may be only a fragment of its pathway.

1. Alanine racemase (ALAR), EC 5.1.1.1
   L-Alanine <-> D-Alanine  (cytosol)
   Genes: WP_018124567.1

2. L-alanine transaminase (ALATA_L), EC 2.6.1.2
   2-Oxoglutarate + L-Alanine <-> L-Glutamate + Pyruvate  (cytosol)
   Genes: WP_018123138.1 or WP_018123199.1 or WP_018123211.1 or WP_018125377.1

3. Aspartate transaminase (ASPTA), EC 2.6.1.1
   2-Oxoglutarate + L-Aspartate <-> L-Glutamate + Oxaloacetate  (cytosol)
   Genes: WP_018123211.1 or WP_018124375.1 or WP_018125202.1 or WP_018126051.1

4. L-asparaginase (ASNN), EC 3.5.1.38
   L-Asparagine + H2O -> L-Aspartate + Ammonium  (cytosol)
   Genes: WP_018123516.1 or WP_018124277.1

5. Asparagine synthase (glutamine-hydrolysing) (ASNS1), EC 6.3.5.4
   L-Aspartate + ATP + L-Glutamine + H2O -> AMP + L-Asparagine + L-Glutamate + H+ + Diphosphate  (cytosol)
   Genes: WP_018124260.1 or WP_018124416.1

6. L-aspartate oxidase (ASPO1), EC 1.4.3.2
   L-Aspartate + H2O + O2 -> Hydrogen peroxide + Ammonium + Oxaloacetate  (cytosol)
   Genes: WP_018124346.1 or WP_018125364.1

7. L-aspartase (ASPT), EC 4.3.1.1
   L-Aspartate -> Fumarate + Ammonium  (cytosol)
   Genes: WP_018123834.1

Genes: WP_018124567.1, WP_018123138.1, WP_018123199.1, WP_018123211.1, WP_018125377.1, WP_018123516.1, WP_018124277.1, WP_018124260.1, WP_018124416.1, WP_018124346.1, WP_018125364.1, WP_018123834.1, WP_018124375.1, WP_018125202.1, WP_018126051.1